# RNA processing > pre-mRNA splicing > spliceosome-associated non-snRNP MOS4-associated complex (MAC) > core components > component PRL1/MAC2

Organism: Vaccinium macrocarpon
Source: MapMan bin assignment (PLAZA 5.0)

Genes assigned to this bin (1):
- vmacro08167

Identifier: 16.2.5.1.3
Parent bin: RNA processing > pre-mRNA splicing > spliceosome-associated non-snRNP MOS4-associated complex (MAC) > core components
